Pathway: Arginine and proline metabolism - Actinomyces gaoshouyii
KEGG pathway actp00330
Organism: Actinomyces gaoshouyii (Prokaryotes > Bacteria > Actinomycetota > Actinomyces)
Derived from the reference map by orthology, which does not show that the pathway is active here.
Class: Metabolism > Amino acid metabolism

## Proline biosynthesis, glutamate => proline (module M00015, complete in this genome)
Step 1: L-Glutamate => L-Glutamyl 5-phosphate. ATP + L-Glutamate <=> ADP + L-Glutamyl 5-phosphate (R00239, EC 2.7.2.11). Catalysed by glutamate 5-kinase: B6G06_03370.
Step 2: L-Glutamyl 5-phosphate => L-Glutamate 5-semialdehyde. L-Glutamate 5-semialdehyde + Orthophosphate + NADP+ <=> L-Glutamyl 5-phosphate + NADPH + H+ (R03313, EC 1.2.1.41). Catalysed by glutamate-5-semialdehyde dehydrogenase: B6G06_03380.
Step 3: L-Glutamate 5-semialdehyde <=> (S)-1-Pyrroline-5-carboxylate. L-Glutamate 5-semialdehyde <=> (S)-1-Pyrroline-5-carboxylate + H2O (R03314). Non-enzymatic.
Step 4: (S)-1-Pyrroline-5-carboxylate <=> L-Proline. L-Proline + NADP+ <=> (S)-1-Pyrroline-5-carboxylate + NADPH + H+ (R01251, EC 1.5.1.2). Catalysed by pyrroline-5-carboxylate reductase: B6G06_02420.

## Proline degradation, proline => glutamate (module M00970, complete in this genome)
Step 1: L-Proline => (S)-1-Pyrroline-5-carboxylate. L-Proline + Quinone <=> (S)-1-Pyrroline-5-carboxylate + Hydroquinone (R01253, EC 1.5.5.2). Catalysed by RHH-type transcriptional regulator, proline utilization regulon repressor / proline dehydrogenase / delta 1-pyrroline-5-carboxylate dehydrogenase: B6G06_05330.
Step 2: (S)-1-Pyrroline-5-carboxylate <=> L-Glutamate 5-semialdehyde. L-Glutamate 5-semialdehyde <=> (S)-1-Pyrroline-5-carboxylate + H2O (R03314). Non-enzymatic.
Step 3: L-Glutamate 5-semialdehyde => L-Glutamate. L-Glutamate 5-semialdehyde + NADP+ + H2O <=> L-Glutamate + NADPH + H+ (R13148, EC 1.2.1.88). Catalysed by RHH-type transcriptional regulator, proline utilization regulon repressor / proline dehydrogenase / delta 1-pyrroline-5-carboxylate dehydrogenase: B6G06_05330.

## Further reactions
* L-Arginine <=> Guanidinoacetate. L-Arginine + Glycine <=> L-Ornithine + Guanidinoacetate (R00565, EC 2.1.4.1). Catalysed by glycine amidinotransferase: B6G06_08790.
* (S)-1-Pyrroline-5-carboxylate <=> L-Proline. L-Proline + NAD+ <=> (S)-1-Pyrroline-5-carboxylate + NADH + H+ (R01248, EC 1.5.1.2). Catalysed by pyrroline-5-carboxylate reductase: B6G06_02420.
* 4-Aminobutanoate => 4-Guanidinobutanoate. L-Arginine + 4-Aminobutanoate <=> L-Ornithine + 4-Guanidinobutanoate (R01989, EC 2.1.4.1). Catalysed by glycine amidinotransferase: B6G06_08790.
* L-Glutamate 5-semialdehyde => L-Glutamate. L-Glutamate 5-semialdehyde + NAD+ + H2O <=> L-Glutamate + NADH + H+ (R00245, EC 1.2.1.88). Catalysed by RHH-type transcriptional regulator, proline utilization regulon repressor / proline dehydrogenase / delta 1-pyrroline-5-carboxylate dehydrogenase: B6G06_05330.
* (S)-1-Pyrroline-5-carboxylate => L-Glutamate. (S)-1-Pyrroline-5-carboxylate + NAD+ + 2 H2O <=> L-Glutamate + NADH + H+ (R00707, EC 1.2.1.88). Catalysed by RHH-type transcriptional regulator, proline utilization regulon repressor / proline dehydrogenase / delta 1-pyrroline-5-carboxylate dehydrogenase: B6G06_05330.
* L-1-Pyrroline-3-hydroxy-5-carboxylate => Hydroxyproline. Hydroxyproline + NAD+ <=> L-1-Pyrroline-3-hydroxy-5-carboxylate + NADH + H+ (R03291, EC 1.5.1.2). Catalysed by pyrroline-5-carboxylate reductase: B6G06_02420.
* L-1-Pyrroline-3-hydroxy-5-carboxylate => Hydroxyproline. Hydroxyproline + NADP+ <=> L-1-Pyrroline-3-hydroxy-5-carboxylate + NADPH + H+ (R03293, EC 1.5.1.2). Catalysed by pyrroline-5-carboxylate reductase: B6G06_02420.
* L-4-Hydroxyglutamate semialdehyde => L-erythro-4-Hydroxyglutamate. L-erythro-4-Hydroxyglutamate + NADH + H+ <=> L-4-Hydroxyglutamate semialdehyde + NAD+ + H2O (R05051, EC 1.2.1.88). Catalysed by RHH-type transcriptional regulator, proline utilization regulon repressor / proline dehydrogenase / delta 1-pyrroline-5-carboxylate dehydrogenase: B6G06_05330.
* L-erythro-4-Hydroxyglutamate => (4R)-4-Hydroxy-2-oxoglutarate. L-erythro-4-Hydroxyglutamate + 2-Oxoglutarate <=> (4R)-4-Hydroxy-2-oxoglutarate + L-Glutamate (R05052, EC 2.6.1.1). Catalysed by aspartate aminotransferase: B6G06_01870.
* L-1-Pyrroline-3-hydroxy-5-carboxylate => L-erythro-4-Hydroxyglutamate. L-1-Pyrroline-3-hydroxy-5-carboxylate + NAD+ + 2 H2O <=> L-erythro-4-Hydroxyglutamate + NADH + H+ (R04444, EC 1.2.1.88). Catalysed by RHH-type transcriptional regulator, proline utilization regulon repressor / proline dehydrogenase / delta 1-pyrroline-5-carboxylate dehydrogenase: B6G06_05330.
* L-1-Pyrroline-3-hydroxy-5-carboxylate => L-erythro-4-Hydroxyglutamate. L-1-Pyrroline-3-hydroxy-5-carboxylate + NADP+ + 2 H2O <=> L-erythro-4-Hydroxyglutamate + NADPH + H+ (R04445, EC 1.2.1.88). Catalysed by RHH-type transcriptional regulator, proline utilization regulon repressor / proline dehydrogenase / delta 1-pyrroline-5-carboxylate dehydrogenase: B6G06_05330.

## Modules complete in this genome
* Proline biosynthesis, glutamate => proline (M00015)
* Proline degradation, proline => glutamate (M00970)
